Organism: Bradyrhizobium centrolobii. Proteins placed by automatic annotation (unreviewed entries).

Sub-pathway: XMP from xanthine
Step 1 of 1: xanthine phosphoribosyltransferase (EC 2.4.2.22); hypoxanthine phosphoribosyltransferase (EC 2.4.2.8). Genes: gpt (AYJ54_20600, A0A176YKL5)
  XMP + diphosphate = xanthine + 5-phospho-alpha-D-ribose 1-diphosphate [RHEA:10800]
  IMP + diphosphate = hypoxanthine + 5-phospho-alpha-D-ribose 1-diphosphate [RHEA:17973]
  GMP + diphosphate = guanine + 5-phospho-alpha-D-ribose 1-diphosphate [RHEA:25424]

Pathway: XMP biosynthesis via salvage pathway (purine metabolism) in Bradyrhizobium centrolobii.
